MapMan bin: Protein translocation > nucleus > nucleocytoplasmic transport > cargo receptor activities > import karyopherin (IMB5)
Species: Chenopodium quinoa
Database: MapMan bin assignment (PLAZA 5.0)
Identifier: 23.5.1.2.6
Parent bin: Protein translocation > nucleus > nucleocytoplasmic transport > cargo receptor activities

Genes assigned to this bin (2):
- LOC110685999 (importin-9-like)
- LOC110720598 (importin-9-like)
